Carbohydrate metabolism > gluconeogenesis > pyruvate orthophosphate dikinase activity > regulatory pyruvate orthophosphate dikinase kinase
Lotus japonicus, MapMan bin assignment (PLAZA 5.0)

Identifier: 3.10.2.2
Parent bin: Carbohydrate metabolism > gluconeogenesis > pyruvate orthophosphate dikinase activity

Genes assigned to this bin (1):
- Lj5g0006944
